Organism: Solanum lycopersicum
Source: MapMan bin assignment (MapMan store resource 539)

Genes assigned to this bin (1):
- LOC101254327 (2-oxoisovalerate dehydrogenase subunit beta 2, mitochondrial)

MapMan bin: Amino acid metabolism > amino acid degradation > branched-chain amino acids > branched-chain alpha-keto acid dehydrogenase complex > E1 2-oxoisovalerate dehydrogenase subcomplex > subunit beta
Identifier: 4.6.7.2.1.2
Parent bin: Amino acid metabolism > amino acid degradation > branched-chain amino acids > branched-chain alpha-keto acid dehydrogenase complex > E1 2-oxoisovalerate dehydrogenase subcomplex
